Amino acid metabolism > biosynthesis > aspartate family > asparagine > asparagine aminotransaminase
Glycine max, MapMan bin assignment (PLAZA 5.0)

Identifier: 4.1.2.1.3
Parent bin: Amino acid metabolism > biosynthesis > aspartate family > asparagine

Genes assigned to this bin (2):
- LOC100786630 (serine--glyoxylate aminotransferase-like)
- LOC732565 (serine glyoxylate aminotransferase 3)
